L-lysine biosynthesis via DAP pathway in Neotabrizicola shimadae

Class: Amino-acid biosynthesis. Proteins placed by automatic annotation (unreviewed entries).

Sub-pathway: (S)-tetrahydrodipicolinate from L-aspartate
Step 1 of 4: aspartate kinase (EC 2.7.2.4). Genes: JO391_07450 (A0A8G0ZYI6)
  L-aspartate + ATP = 4-phospho-L-aspartate + ADP [RHEA:23776]
Step 2 of 4: aspartate-semialdehyde dehydrogenase (EC 1.2.1.11). Genes: asd (JO391_19755, A0A8G0ZXJ7)
  L-aspartate 4-semialdehyde + phosphate + NADP(+) = 4-phospho-L-aspartate + NADPH + H(+) [RHEA:24284]
Step 3 of 4: 4-hydroxy-tetrahydrodipicolinate synthase (EC 4.3.3.7). Genes: dapA (JO391_15140, A0A8G0ZTB5)
  L-aspartate 4-semialdehyde + pyruvate = (2S,4S)-4-hydroxy-2,3,4,5-tetrahydrodipicolinate + H2O + H(+) [RHEA:34171]
Step 4 of 4: 4-hydroxy-tetrahydrodipicolinate reductase (EC 1.17.1.8). Genes: dapB (JO391_16210, A0A8G0ZWE7)
  (S)-2,3,4,5-tetrahydrodipicolinate + NAD(+) + H2O = (2S,4S)-4-hydroxy-2,3,4,5-tetrahydrodipicolinate + NADH + H(+) [RHEA:35323]
  (S)-2,3,4,5-tetrahydrodipicolinate + NADP(+) + H2O = (2S,4S)-4-hydroxy-2,3,4,5-tetrahydrodipicolinate + NADPH + H(+) [RHEA:35331]

Sub-pathway: LL-2,6-diaminopimelate from (S)-tetrahydrodipicolinate (succinylase route)
Step 1 of 3: 2,3,4,5-tetrahydropyridine-2,6-dicarboxylate N-succinyltransferase (EC 2.3.1.117). Genes: dapD (JO391_15565, A0A8G1EB05)
  (S)-2,3,4,5-tetrahydrodipicolinate + succinyl-CoA + H2O = (S)-2-succinylamino-6-oxoheptanedioate + CoA [RHEA:17325]
Step 3 of 3: succinyl-diaminopimelate desuccinylase (EC 3.5.1.18). Genes: dapE (JO391_15865, A0A8G0ZRN1), JO391_14925 (A0A8G1EAW5)
  N-succinyl-(2S,6S)-2,6-diaminopimelate + H2O = (2S,6S)-2,6-diaminopimelate + succinate [RHEA:22608]

Sub-pathway: DL-2,6-diaminopimelate from LL-2,6-diaminopimelate
Step 1 of 1: diaminopimelate epimerase (EC 5.1.1.7). Genes: dapF (JO391_14170, A0A8G1ED06)
  (2S,6S)-2,6-diaminopimelate = meso-2,6-diaminopimelate [RHEA:15393]

Sub-pathway: L-lysine from DL-2,6-diaminopimelate
Step 1 of 1: diaminopimelate decarboxylase (EC 4.1.1.20). Genes: lysA (JO391_14805, A0A8G0ZRZ7)
  meso-2,6-diaminopimelate + H(+) = L-lysine + CO2 [RHEA:15101]
